ADP-L-glycero-beta-D-manno-heptose biosynthesis in Komagataeibacter sucrofermentans

Class: Nucleotide-sugar biosynthesis. Proteins placed by automatic annotation (unreviewed entries).

Sub-pathway: ADP-L-glycero-beta-D-manno-heptose from D-glycero-beta-D-manno-heptose 7-phosphate
Step 3 of 4: D-glycero-beta-D-manno-heptose 1-phosphate adenylyltransferase (EC 2.7.7.70); D-glycero-beta-D-manno-heptose-7-phosphate kinase (EC 2.7.1.167). Genes: rfaE2 (CFR77_01890, A0A318QMF5)
  D-glycero-beta-D-manno-heptose 1-phosphate + ATP + H(+) = ADP-D-glycero-beta-D-manno-heptose + diphosphate [RHEA:27465]
  D-glycero-beta-D-manno-heptose 7-phosphate + ATP = D-glycero-beta-D-manno-heptose 1,7-bisphosphate + ADP + H(+) [RHEA:27473]
Step 4 of 4: ADP-glyceromanno-heptose 6-epimerase (EC 5.1.3.20). Genes: rfaD (CFR77_12890, A0A318QEF1)
  ADP-D-glycero-beta-D-manno-heptose = ADP-L-glycero-beta-D-manno-heptose [RHEA:17577]
